Photosynthesis > photophosphorylation > photosystem II > repair and reassembly cycle > protease (FtsH1/5)
Davidia involucrata, MapMan bin assignment (PLAZA 5.0)

Identifier: 1.1.1.4.1
Parent bin: Photosynthesis > photophosphorylation > photosystem II > repair and reassembly cycle

Genes assigned to this bin (1):
- Dinv31928
